Organism: Microcaecilia unicolor. Proteins placed by automatic annotation (unreviewed entries).

Sub-pathway: CDP-diacylglycerol from sn-glycerol 3-phosphate
Step 1 of 3: glycerol-3-phosphate 1-O-acyltransferase (EC 2.3.1.15). Genes: GPAM (A0A6P7XT49)
  sn-glycerol 3-phosphate + an acyl-CoA = a 1-acyl-sn-glycero-3-phosphate + CoA [RHEA:15325]
  sn-glycerol 3-phosphate + hexadecanoyl-CoA = 1-hexadecanoyl-sn-glycero-3-phosphate + CoA [RHEA:35723]
  sn-glycerol 3-phosphate + (9Z)-octadecenoyl-CoA = 1-(9Z-octadecenoyl)-sn-glycero-3-phosphate + CoA [RHEA:37199]
  (9Z,12Z)-octadecadienoyl-CoA + sn-glycerol 3-phosphate = 1-(9Z,12Z)-octadecadienoyl-sn-glycero-3-phosphate + CoA [RHEA:37203]
  dodecanoyl-CoA + sn-glycerol 3-phosphate = 1-dodecanoyl-sn-glycerol 3-phosphate + CoA [RHEA:35727]
  sn-glycerol 3-phosphate + octadecanoyl-CoA = 1-octadecanoyl-sn-glycero-3-phosphate + CoA [RHEA:37195]
  1-acyl-sn-glycero-3-phospho-(1'-sn-glycerol) + an acyl-CoA = a 1,2-diacyl-sn-glycero-3-phospho-(1'-sn-glycerol) + CoA [RHEA:33203]
Step 3 of 3: phosphatidate cytidylyltransferase (EC 2.7.7.41). Genes: TAMM41 (A0A6P7YAU8)
  a 1,2-diacyl-sn-glycero-3-phosphate + CTP + H(+) = a CDP-1,2-diacyl-sn-glycerol + diphosphate [RHEA:16229]
Step 3 of 3: phosphatidate cytidylyltransferase (EC 2.7.7.41). Genes: CDS1 (A0A6P7X794)
  a 1,2-diacyl-sn-glycero-3-phosphate + CTP + H(+) = a CDP-1,2-diacyl-sn-glycerol + diphosphate [RHEA:16229]
  1-octadecanoyl-2-(5Z,8Z,11Z,14Z-eicosatetraenoyl)-sn-glycero-3-phosphate + CTP + H(+) = 1-octadecanoyl-2-(5Z,8Z,11Z,14Z-eicosatetraenoyl)-sn-glycero-3-cytidine-5'-diphosphate + diphosphate [RHEA:45648]
  1,2-di-(9Z,12Z-octadecadienoyl)-sn-glycero-3-phosphate + CTP + H(+) = 1,2-di-(9Z,12Z-octadecadienoyl)-sn-glycero-3-cytidine-5'-diphosphate + diphosphate [RHEA:45672]
  1-octadecanoyl-2-(9Z,12Z-octadecadienoyl)-sn-glycero-3-phosphate + CTP + H(+) = 1-octadecanoyl-2-(9Z,12Z-octadecadienoyl)-sn-glycero-3-cytidine-5'-diphosphate + diphosphate [RHEA:45660]
  1,2-di-(5Z,8Z,11Z,14Z)-eicosatetraenoyl-sn-glycero-3-phosphate + CTP + H(+) = 1,2-di-(5Z,8Z,11Z,14Z-eicosatetraenoyl)-sn-glycero-3-cytidine-5'-diphosphate + diphosphate [RHEA:45656]
  1-octadecanoyl-2-(4Z,7Z,10Z,13Z,16Z,19Z-docosahexaenoyl)-sn-glycero-3-phosphate + CTP + H(+) = 1-octadecanoyl-2-(4Z,7Z,10Z,13Z,16Z,19Z-docosahexaenoyl)-sn-glycero-3-cytidine-5'-diphosphate + diphosphate [RHEA:45668]
  1-hexadecanoyl-2-(5Z,8Z,11Z,14Z-eicosatetraenoyl)-sn-glycero-3-phosphate + CTP + H(+) = 1-hexadecanoyl-2-(5Z,8Z,11Z,14Z-eicosatetraenoyl)-sn-glycero-3-cytidine-5'-diphosphate + diphosphate [RHEA:45652]
  1,2-di-(9Z-octadecenoyl)-sn-glycero-3-phosphate + CTP + H(+) = 1,2-di-(9Z-octadecenoyl)-sn-glycero-3-cytidine-5'-diphosphate + diphosphate [RHEA:45676]
  1-octadecanoyl-2-(9Z-octadecenoyl)-sn-glycero-3-phosphate + CTP + H(+) = 1-octadecanoyl-2-(9Z-octadecenoyl)-sn-glycero-3-cytidine-5'-diphosphate + diphosphate [RHEA:45664]
Step 3 of 3: phosphatidate cytidylyltransferase (EC 2.7.7.41). Genes: CDS2 (A0A6P7XJ02)
  a 1,2-diacyl-sn-glycero-3-phosphate + CTP + H(+) = a CDP-1,2-diacyl-sn-glycerol + diphosphate [RHEA:16229]
  1-hexadecanoyl-2-(5Z,8Z,11Z,14Z-eicosatetraenoyl)-sn-glycero-3-phosphate + CTP + H(+) = 1-hexadecanoyl-2-(5Z,8Z,11Z,14Z-eicosatetraenoyl)-sn-glycero-3-cytidine-5'-diphosphate + diphosphate [RHEA:45652]
  1,2-di-(5Z,8Z,11Z,14Z)-eicosatetraenoyl-sn-glycero-3-phosphate + CTP + H(+) = 1,2-di-(5Z,8Z,11Z,14Z-eicosatetraenoyl)-sn-glycero-3-cytidine-5'-diphosphate + diphosphate [RHEA:45656]
  1-octadecanoyl-2-(9Z-octadecenoyl)-sn-glycero-3-phosphate + CTP + H(+) = 1-octadecanoyl-2-(9Z-octadecenoyl)-sn-glycero-3-cytidine-5'-diphosphate + diphosphate [RHEA:45664]
  1-octadecanoyl-2-(9Z,12Z-octadecadienoyl)-sn-glycero-3-phosphate + CTP + H(+) = 1-octadecanoyl-2-(9Z,12Z-octadecadienoyl)-sn-glycero-3-cytidine-5'-diphosphate + diphosphate [RHEA:45660]
  1-octadecanoyl-2-(5Z,8Z,11Z,14Z-eicosatetraenoyl)-sn-glycero-3-phosphate + CTP + H(+) = 1-octadecanoyl-2-(5Z,8Z,11Z,14Z-eicosatetraenoyl)-sn-glycero-3-cytidine-5'-diphosphate + diphosphate [RHEA:45648]
  1-octadecanoyl-2-(4Z,7Z,10Z,13Z,16Z,19Z-docosahexaenoyl)-sn-glycero-3-phosphate + CTP + H(+) = 1-octadecanoyl-2-(4Z,7Z,10Z,13Z,16Z,19Z-docosahexaenoyl)-sn-glycero-3-cytidine-5'-diphosphate + diphosphate [RHEA:45668]
  1,2-di-(9Z-octadecenoyl)-sn-glycero-3-phosphate + CTP + H(+) = 1,2-di-(9Z-octadecenoyl)-sn-glycero-3-cytidine-5'-diphosphate + diphosphate [RHEA:45676]
  1,2-di-(9Z,12Z-octadecadienoyl)-sn-glycero-3-phosphate + CTP + H(+) = 1,2-di-(9Z,12Z-octadecadienoyl)-sn-glycero-3-cytidine-5'-diphosphate + diphosphate [RHEA:45672]
Step 3 of 3: phosphatidate cytidylyltransferase (EC 2.7.7.41). Genes: CDS1 (A0A6P7WZ95)
  a 1,2-diacyl-sn-glycero-3-phosphate + CTP + H(+) = a CDP-1,2-diacyl-sn-glycerol + diphosphate [RHEA:16229]
  1-octadecanoyl-2-(9Z-octadecenoyl)-sn-glycero-3-phosphate + CTP + H(+) = 1-octadecanoyl-2-(9Z-octadecenoyl)-sn-glycero-3-cytidine-5'-diphosphate + diphosphate [RHEA:45664]
  1,2-di-(9Z,12Z-octadecadienoyl)-sn-glycero-3-phosphate + CTP + H(+) = 1,2-di-(9Z,12Z-octadecadienoyl)-sn-glycero-3-cytidine-5'-diphosphate + diphosphate [RHEA:45672]
  1-octadecanoyl-2-(5Z,8Z,11Z,14Z-eicosatetraenoyl)-sn-glycero-3-phosphate + CTP + H(+) = 1-octadecanoyl-2-(5Z,8Z,11Z,14Z-eicosatetraenoyl)-sn-glycero-3-cytidine-5'-diphosphate + diphosphate [RHEA:45648]
  1-octadecanoyl-2-(9Z,12Z-octadecadienoyl)-sn-glycero-3-phosphate + CTP + H(+) = 1-octadecanoyl-2-(9Z,12Z-octadecadienoyl)-sn-glycero-3-cytidine-5'-diphosphate + diphosphate [RHEA:45660]
  1,2-di-(5Z,8Z,11Z,14Z)-eicosatetraenoyl-sn-glycero-3-phosphate + CTP + H(+) = 1,2-di-(5Z,8Z,11Z,14Z-eicosatetraenoyl)-sn-glycero-3-cytidine-5'-diphosphate + diphosphate [RHEA:45656]
  1-octadecanoyl-2-(4Z,7Z,10Z,13Z,16Z,19Z-docosahexaenoyl)-sn-glycero-3-phosphate + CTP + H(+) = 1-octadecanoyl-2-(4Z,7Z,10Z,13Z,16Z,19Z-docosahexaenoyl)-sn-glycero-3-cytidine-5'-diphosphate + diphosphate [RHEA:45668]
  1-hexadecanoyl-2-(5Z,8Z,11Z,14Z-eicosatetraenoyl)-sn-glycero-3-phosphate + CTP + H(+) = 1-hexadecanoyl-2-(5Z,8Z,11Z,14Z-eicosatetraenoyl)-sn-glycero-3-cytidine-5'-diphosphate + diphosphate [RHEA:45652]
  1,2-di-(9Z-octadecenoyl)-sn-glycero-3-phosphate + CTP + H(+) = 1,2-di-(9Z-octadecenoyl)-sn-glycero-3-cytidine-5'-diphosphate + diphosphate [RHEA:45676]
Step 3 of 3: phosphatidate cytidylyltransferase (EC 2.7.7.41). Genes: CDS1 (A0A6P7X8I3)
  a 1,2-diacyl-sn-glycero-3-phosphate + CTP + H(+) = a CDP-1,2-diacyl-sn-glycerol + diphosphate [RHEA:16229]
  1,2-di-(9Z-octadecenoyl)-sn-glycero-3-phosphate + CTP + H(+) = 1,2-di-(9Z-octadecenoyl)-sn-glycero-3-cytidine-5'-diphosphate + diphosphate [RHEA:45676]
  1-hexadecanoyl-2-(5Z,8Z,11Z,14Z-eicosatetraenoyl)-sn-glycero-3-phosphate + CTP + H(+) = 1-hexadecanoyl-2-(5Z,8Z,11Z,14Z-eicosatetraenoyl)-sn-glycero-3-cytidine-5'-diphosphate + diphosphate [RHEA:45652]
  1,2-di-(5Z,8Z,11Z,14Z)-eicosatetraenoyl-sn-glycero-3-phosphate + CTP + H(+) = 1,2-di-(5Z,8Z,11Z,14Z-eicosatetraenoyl)-sn-glycero-3-cytidine-5'-diphosphate + diphosphate [RHEA:45656]
  1-octadecanoyl-2-(5Z,8Z,11Z,14Z-eicosatetraenoyl)-sn-glycero-3-phosphate + CTP + H(+) = 1-octadecanoyl-2-(5Z,8Z,11Z,14Z-eicosatetraenoyl)-sn-glycero-3-cytidine-5'-diphosphate + diphosphate [RHEA:45648]
  1-octadecanoyl-2-(9Z,12Z-octadecadienoyl)-sn-glycero-3-phosphate + CTP + H(+) = 1-octadecanoyl-2-(9Z,12Z-octadecadienoyl)-sn-glycero-3-cytidine-5'-diphosphate + diphosphate [RHEA:45660]
  1-octadecanoyl-2-(4Z,7Z,10Z,13Z,16Z,19Z-docosahexaenoyl)-sn-glycero-3-phosphate + CTP + H(+) = 1-octadecanoyl-2-(4Z,7Z,10Z,13Z,16Z,19Z-docosahexaenoyl)-sn-glycero-3-cytidine-5'-diphosphate + diphosphate [RHEA:45668]
  1,2-di-(9Z,12Z-octadecadienoyl)-sn-glycero-3-phosphate + CTP + H(+) = 1,2-di-(9Z,12Z-octadecadienoyl)-sn-glycero-3-cytidine-5'-diphosphate + diphosphate [RHEA:45672]
  1-octadecanoyl-2-(9Z-octadecenoyl)-sn-glycero-3-phosphate + CTP + H(+) = 1-octadecanoyl-2-(9Z-octadecenoyl)-sn-glycero-3-cytidine-5'-diphosphate + diphosphate [RHEA:45664]
Step 3 of 3: phosphatidate cytidylyltransferase (EC 2.7.7.41). Genes: CDS1 (A0A6P7WTG2)
  a 1,2-diacyl-sn-glycero-3-phosphate + CTP + H(+) = a CDP-1,2-diacyl-sn-glycerol + diphosphate [RHEA:16229]
  1,2-di-(9Z-octadecenoyl)-sn-glycero-3-phosphate + CTP + H(+) = 1,2-di-(9Z-octadecenoyl)-sn-glycero-3-cytidine-5'-diphosphate + diphosphate [RHEA:45676]
  1-octadecanoyl-2-(4Z,7Z,10Z,13Z,16Z,19Z-docosahexaenoyl)-sn-glycero-3-phosphate + CTP + H(+) = 1-octadecanoyl-2-(4Z,7Z,10Z,13Z,16Z,19Z-docosahexaenoyl)-sn-glycero-3-cytidine-5'-diphosphate + diphosphate [RHEA:45668]
  1-octadecanoyl-2-(9Z,12Z-octadecadienoyl)-sn-glycero-3-phosphate + CTP + H(+) = 1-octadecanoyl-2-(9Z,12Z-octadecadienoyl)-sn-glycero-3-cytidine-5'-diphosphate + diphosphate [RHEA:45660]
  1-octadecanoyl-2-(9Z-octadecenoyl)-sn-glycero-3-phosphate + CTP + H(+) = 1-octadecanoyl-2-(9Z-octadecenoyl)-sn-glycero-3-cytidine-5'-diphosphate + diphosphate [RHEA:45664]
  1,2-di-(5Z,8Z,11Z,14Z)-eicosatetraenoyl-sn-glycero-3-phosphate + CTP + H(+) = 1,2-di-(5Z,8Z,11Z,14Z-eicosatetraenoyl)-sn-glycero-3-cytidine-5'-diphosphate + diphosphate [RHEA:45656]
  1-octadecanoyl-2-(5Z,8Z,11Z,14Z-eicosatetraenoyl)-sn-glycero-3-phosphate + CTP + H(+) = 1-octadecanoyl-2-(5Z,8Z,11Z,14Z-eicosatetraenoyl)-sn-glycero-3-cytidine-5'-diphosphate + diphosphate [RHEA:45648]
  1-hexadecanoyl-2-(5Z,8Z,11Z,14Z-eicosatetraenoyl)-sn-glycero-3-phosphate + CTP + H(+) = 1-hexadecanoyl-2-(5Z,8Z,11Z,14Z-eicosatetraenoyl)-sn-glycero-3-cytidine-5'-diphosphate + diphosphate [RHEA:45652]
  1,2-di-(9Z,12Z-octadecadienoyl)-sn-glycero-3-phosphate + CTP + H(+) = 1,2-di-(9Z,12Z-octadecadienoyl)-sn-glycero-3-cytidine-5'-diphosphate + diphosphate [RHEA:45672]

Pathway: CDP-diacylglycerol biosynthesis (phospholipid metabolism) in Microcaecilia unicolor.
